Organism: Pollutimonas nitritireducens. Proteins placed by automatic annotation (unreviewed entries).

Member: phosphoenolpyruvate carboxykinase (GTP) (EC 4.1.1.32). Genes: pckG (CR155_04985, A0A2N4UIH9)
  oxaloacetate + GTP = phosphoenolpyruvate + GDP + CO2 [RHEA:10388]
Member: pyruvate, water dikinase (EC 2.7.9.2). Genes: CR155_08685 (A0A2N4UGP6)
  pyruvate + ATP + H2O = phosphoenolpyruvate + AMP + phosphate + 2 H(+) [RHEA:11364]
Member: glucose-6-phosphate isomerase (EC 5.3.1.9). Genes: pgi (CR155_00325, A0A2N4UKK0)
  alpha-D-glucose 6-phosphate = beta-D-fructose 6-phosphate [RHEA:11816]
Member: triose-phosphate isomerase (EC 5.3.1.1). Genes: tpiA (CR155_11315, A0A2N4UG57)
  D-glyceraldehyde 3-phosphate = dihydroxyacetone phosphate [RHEA:18585]

Pathway: gluconeogenesis (carbohydrate biosynthesis) in Pollutimonas nitritireducens.
